Organism: Filifactor alocis ATCC 35896, genome GCF_000163895.2 (Clostridia); 12 of 20 orthologous groups of one pathway present.

- PurF, Glutamine phosphoribosylpyrophosphate amidotransferase (COG0034; EC 2.4.2.14): HMPREF0389_RS00670 (WP_014261814.1, 450 aa)
  5-phospho-beta-D-ribosylamine + L-glutamate + diphosphate = 5-phospho-alpha-D-ribose 1-diphosphate + L-glutamine + H2O
- PurD, Phosphoribosylamine-glycine ligase (COG0151; EC 6.3.4.13): HMPREF0389_RS00690 (WP_014261818.1, 1651 aa)
  5-phospho-beta-D-ribosylamine + glycine + ATP = N(1)-(5-phospho-beta-D-ribosyl)glycinamide + ADP + phosphate + H(+)
- PurN, Folate-dependent phosphoribosylglycinamide formyltransferase (COG0299; EC 2.1.2.2): HMPREF0389_RS00680 (WP_041250733.1, 199 aa)
  N(1)-(5-phospho-beta-D-ribosyl)glycinamide + (6R)-10-formyltetrahydrofolate = N(2)-formyl-N(1)-(5-phospho-beta-D-ribosyl)glycinamide + (6S)-5,6,7,8-tetrahydrofolate + H(+)
- PurL1, Phosphoribosylformylglycinamidine (FGAM) synthase, synthetase domain (COG0046; EC 6.3.5.3): HMPREF0389_RS00690 (WP_014261818.1, 1651 aa)
  N(2)-formyl-N(1)-(5-phospho-beta-D-ribosyl)glycinamide + L-glutamine + ATP + H2O = 2-formamido-N(1)-(5-O-phospho-beta-D-ribosyl)acetamidine + L-glutamate + ADP + phosphate + H(+)
- PurL2, Phosphoribosylformylglycinamidine (FGAM) synthase, glutamine amidotransferase domain (COG0047; EC 6.3.5.3): HMPREF0389_RS00690 (WP_014261818.1, 1651 aa)
  N(2)-formyl-N(1)-(5-phospho-beta-D-ribosyl)glycinamide + L-glutamine + ATP + H2O = 2-formamido-N(1)-(5-O-phospho-beta-D-ribosyl)acetamidine + L-glutamate + ADP + phosphate + H(+)
- PurM, Phosphoribosylaminoimidazole (AIR) synthetase (COG0150; EC 6.3.3.1): HMPREF0389_RS00675 (WP_014261815.1, 348 aa)
  2-formamido-N(1)-(5-O-phospho-beta-D-ribosyl)acetamidine + ATP = 5-amino-1-(5-phospho-beta-D-ribosyl)imidazole + ADP + phosphate + H(+)
- PurE, Phosphoribosylcarboxyaminoimidazole (NCAIR) mutase (COG0041; EC 5.4.99.18): HMPREF0389_RS00665 (WP_014261813.1, 161 aa)
  5-carboxyamino-1-(5-phospho-D-ribosyl)imidazole + H(+) = 5-amino-1-(5-phospho-D-ribosyl)imidazole-4-carboxylate
- PurC, Phosphoribosylaminoimidazole-succinocarboxamide (SAICAR) synthase (COG0152; EC 6.3.2.6): HMPREF0389_RS01165 (WP_014261909.1, 227 aa)
  5-amino-1-(5-phospho-D-ribosyl)imidazole-4-carboxylate + L-aspartate + ATP = (2S)-2-[5-amino-1-(5-phospho-beta-D-ribosyl)imidazole-4-carboxamido]succinate + ADP + phosphate + 2 H(+)
- PurH, Phosphoribosylaminoimidazolecarboxamide formyltransferase (AICAR transformylase) (COG0138; EC 2.1.2.3): HMPREF0389_RS00685 (WP_156775217.1, 508 aa)
  (6R)-10-formyltetrahydrofolate + 5-amino-1-(5-phospho-beta-D-ribosyl)imidazole-4-carboxamide = 5-formamido-1-(5-phospho-D-ribosyl)imidazole-4-carboxamide + (6S)-5,6,7,8-tetrahydrofolate
- GuaB, IMP dehydrogenase/GMP reductase (COG0516; EC 1.1.1.205): HMPREF0389_RS07595 (WP_014263048.1, 487 aa)
  IMP + NAD(+) + H2O = XMP + NADH + H(+)
- GuaA1, GMP synthase, glutamine amidotransferase domain (COG0518; EC 6.3.5.2): HMPREF0389_RS07590 (WP_014263047.1, 510 aa)
  XMP + L-glutamine + ATP + H2O = GMP + L-glutamate + AMP + diphosphate + 2 H(+)
- GuaA2, GMP synthase, PP-ATPase domain/subunit (COG0519; EC 6.3.5.2): HMPREF0389_RS07590 (WP_014263047.1, 510 aa)
  XMP + L-glutamine + ATP + H2O = GMP + L-glutamate + AMP + diphosphate + 2 H(+)
Not found in this genome: PurT (COG0027), PurU (COG0788), PurS (COG1828), PurK (COG0026), PurB (COG0015), PurP (COG1759), PurO (COG3363), PurA (COG0104)

Pathway or system: Purine biosynthesis.
